Menaquinone biosynthesis in Streptomyces xinghaiensis

Class: Quinol/quinone metabolism. Proteins placed by automatic annotation (unreviewed entries).

Sub-pathway: menaquinol from 1,4-dihydroxy-2-naphthoate
Step 2 of 2: demethylmenaquinone methyltransferase (EC 2.1.1.163). Genes: menG (SFRA_018635, A0A3R7J2G4)
  a 2-demethylmenaquinol + S-adenosyl-L-methionine = a menaquinol + S-adenosyl-L-homocysteine + H(+) [RHEA:42640]

Not placed at a step:
Member: aminodeoxyfutalosine synthase (EC 2.5.1.120). Genes: mqnE (SFRA_018720, A0A3R7IRE5)
  3-[(1-carboxyvinyl)-oxy]benzoate + S-adenosyl-L-methionine + H2O = 6-amino-6-deoxyfutalosine + hydrogencarbonate + L-methionine + H(+) [RHEA:33075]
Member: cyclic dehypoxanthinyl futalosine synthase (EC 1.21.98.1). Genes: mqnC (SFRA_018650, A0A3R7I5Z3)
  dehypoxanthine futalosine + S-adenosyl-L-methionine = cyclic dehypoxanthinylfutalosinate + 5'-deoxyadenosine + L-methionine + H(+) [RHEA:33083]
Member: chorismate dehydratase (EC 4.2.1.151). Genes: mqnA (SFRA_018660, A0A3M8F1L9)
  chorismate = 3-[(1-carboxyvinyl)-oxy]benzoate + H2O [RHEA:40051]
Other members. Genes: SFRA_012595 (A0A420V4H7)
